Anaplerotic Reactions in Clostridium thermobutyricum DSM 4928
Subsystem of EMBL GEMs Clostridium thermobutyricum DSM 4928, a genome-scale metabolic model of Clostridium thermobutyricum DSM 4928. It holds 4 reactions and 4 genes.
The model file names no subsystems; reactions are grouped by the subsystem or pathway that their identifiers have in BiGG, VMH, KEGG or MetaCyc, so a group may be only a fragment of its pathway.

reaction | equation | compartment | EC | gene rule | PMID
Malic enzyme (NAD) | L-Malate + NAD+ => CO2 + NADH + Pyruvate | cytosol | 1.1.1.39 | WP_080023091.1 | -
Malic enzyme (NADP) | L-Malate + NADP+ => CO2 + NADPH + Pyruvate | cytosol | 1.1.1.40 | WP_080022141.1 | -
Inorganic diphosphatase | H2O + Diphosphate => H+ + 2 Phosphate | cytosol | 3.6.1.1 | WP_080021723.1 or WP_080024181.1 | -
Inorganic triphosphatase | H2O + Inorganic triphosphate => H+ + Phosphate + Diphosphate | cytosol | 3.6.1.25 | WP_080021723.1 | -